A KEGG organism pathway
Organism: Tomitella fengzijianii (Prokaryotes > Bacteria > Actinomycetota > Tomitella)
Derived from the reference map by orthology, which does not show that the pathway is active here.

[Genes]
- FO059_08130: 16S ribosomal RNA [K01977]
- FO059_11200: 16S ribosomal RNA [K01977]
- FO059_14090: 16S ribosomal RNA [K01977]
- FO059_14115: 16S ribosomal RNA [K01977]
- FO059_08135: 23S ribosomal RNA [K01980]
- FO059_11195: 23S ribosomal RNA [K01980]
- FO059_14085: 23S ribosomal RNA [K01980]
- FO059_14110: 23S ribosomal RNA [K01980]
- rrf (FO059_08140): 5S ribosomal RNA [K01985]
- rrf (FO059_11190): 5S ribosomal RNA [K01985]
- rrf (FO059_14080): 5S ribosomal RNA [K01985]
- rrf (FO059_14105): 5S ribosomal RNA [K01985]
- FO059_11350: 30S ribosomal protein S1 [K02945]
- rpsB (FO059_10600): 30S ribosomal protein S2 [K02967]
- rpsC (FO059_03795): 30S ribosomal protein S3 [K02982]
- rpsD (FO059_03910): 30S ribosomal protein S4 [K02986]
- FO059_03850: 30S ribosomal protein S5 [K02988]
- FO059_17635: 30S ribosomal protein S6 [K02990]
- rpsG (FO059_03585): 30S ribosomal protein S7 [K02992]
- rpsH (FO059_03835): 30S ribosomal protein S8 [K02994]
- rpsI (FO059_03940): 30S ribosomal protein S9 [K02996]
- rpsJ (FO059_03760): 30S ribosomal protein S10 [K02946]
- rpsK (FO059_03905): 30S ribosomal protein S11 [K02948]
- FO059_03580: 30S ribosomal protein S12 [K02950]
- rpsM (FO059_03900): 30S ribosomal protein S13 [K02952]
- FO059_03830: type Z 30S ribosomal protein S14 [K02954]
- rpsO (FO059_10415): 30S ribosomal protein S15 [K02956]
- FO059_10670: 30S ribosomal protein S16 [K02959]
- rpsQ (FO059_03810): 30S ribosomal protein S17 [K02961]
- rpsR (FO059_06390): 30S ribosomal protein S18 [K02963]
- rpsR (FO059_17625): 30S ribosomal protein S18 [K02963]
- rpsS (FO059_03785): 30S ribosomal protein S19 [K02965]
- FO059_12775: 30S ribosomal protein S20 [K02968]
- FO059_03345: 50S ribosomal protein L1 [K02863]
- rplB (FO059_03780): 50S ribosomal protein L2 [K02886]
- FO059_03765: 50S ribosomal protein L3 [K02906]
- rplD (FO059_03770): 50S ribosomal protein L4 [K02926]
- rplE (FO059_03825): 50S ribosomal protein L5 [K02931]
- FO059_03840: 50S ribosomal protein L6 [K02933]
- FO059_17620: 50S ribosomal protein L9 [K02939]
- FO059_03350: 50S ribosomal protein L10 [K02864]
- rplK (FO059_03340): 50S ribosomal protein L11 [K02867]
- FO059_03355: 50S ribosomal protein L7/L12 [K02935]
- rplM (FO059_03935): 50S ribosomal protein L13 [K02871]
- rplN (FO059_03815): 50S ribosomal protein L14 [K02874]
- FO059_03860: 50S ribosomal protein L15 [K02876]
- rplP (FO059_03800): 50S ribosomal protein L16 [K02878]
- FO059_03920: 50S ribosomal protein L17 [K02879]
- FO059_03845: 50S ribosomal protein L18 [K02881]
- FO059_10645: 50S ribosomal protein L19 [K02884]
- rplT (FO059_11275): 50S ribosomal protein L20 [K02887]
- rplU (FO059_12885): 50S ribosomal protein L21 [K02888]
- rplV (FO059_03790): 50S ribosomal protein L22 [K02890]
- FO059_03775: 50S ribosomal protein L23 [K02892]
- FO059_03820: 50S ribosomal protein L24 [K02895]
- FO059_06605: 50S ribosomal protein L25/general stress protein Ctc [K02897]
- FO059_12880: 50S ribosomal protein L27 [K02899]
- rpmB (FO059_10825): 50S ribosomal protein L28 [K02902]
- FO059_03805: 50S ribosomal protein L29 [K02904]
- rpmD (FO059_03855): 50S ribosomal protein L30 [K02907]
- rpmE (FO059_08045): 50S ribosomal protein L31 [K02909]
- FO059_10785: 50S ribosomal protein L32 [K02911]
- rpmG (FO059_03310): 50S ribosomal protein L33 [K02913]
- FO059_17940: 50S ribosomal protein L34 [K02914]
- rpmI (FO059_11280): 50S ribosomal protein L35 [K02916]
- rpmJ (FO059_03895): 50S ribosomal protein L36 [K02919]

This pathway is Ribosome - Tomitella fengzijianii.
KEGG pathway toy03010
Class: Genetic Information Processing > Translation
